L-tryptophan biosynthesis in Sulfuriferula plumbiphila

Class: Amino-acid biosynthesis. Proteins placed by automatic annotation (unreviewed entries).

Sub-pathway: L-tryptophan from chorismate
Step 1 of 5: anthranilate synthase (EC 4.1.3.27). Genes: trpE_2 (TPL01_25530, A0A512LAA3)
  chorismate + L-glutamine = anthranilate + pyruvate + L-glutamate + H(+) [RHEA:21732]
Step 2 of 5: anthranilate phosphoribosyltransferase (EC 2.4.2.18). Genes: trpD (TPL01_13640, A0A512L6X6)
  N-(5-phospho-beta-D-ribosyl)anthranilate + diphosphate = 5-phospho-alpha-D-ribose 1-diphosphate + anthranilate [RHEA:11768]
Step 3 of 5: phosphoribosylanthranilate isomerase (EC 5.3.1.24). Genes: trpF (TPL01_11820, A0A512L6D9)
  N-(5-phospho-beta-D-ribosyl)anthranilate = 1-(2-carboxyphenylamino)-1-deoxy-D-ribulose 5-phosphate [RHEA:21540]
Step 4 of 5: indole-3-glycerol-phosphate synthase (EC 4.1.1.48). Genes: trpC (TPL01_13650, A0A512L707)
  1-(2-carboxyphenylamino)-1-deoxy-D-ribulose 5-phosphate + H(+) = (1S,2R)-1-C-(indol-3-yl)glycerol 3-phosphate + CO2 + H2O [RHEA:23476]
Step 5 of 5: tryptophan synthase (EC 4.2.1.20). Genes: trpB (TPL01_11830, A0A512L6D7), trpA (TPL01_11850, A0A512L6G2)
  (1S,2R)-1-C-(indol-3-yl)glycerol 3-phosphate + L-serine = D-glyceraldehyde 3-phosphate + L-tryptophan + H2O [RHEA:10532]
